Glycolysis / Gluconeogenesis - Sulfurovum indicum
KEGG pathway sinu00010
Organism: Sulfurovum indicum (Prokaryotes > Bacteria > Campylobacterota > Sulfurovum)
Genes are placed on KEGG's reference pathway by orthology. The organism may not use every step.
Class: Metabolism > Carbohydrate metabolism

[Gluconeogenesis, oxaloacetate => fructose-6P (module M00003, complete in this genome)]
(1) Oxaloacetate => Phosphoenolpyruvate. ATP + Oxaloacetate <=> ADP + Phosphoenolpyruvate + CO2 (R00341, EC 4.1.1.49). Catalysed by phosphoenolpyruvate carboxykinase (ATP): pckA (IMZ28_04520).
(2) Phosphoenolpyruvate <=> 2-Phospho-D-glycerate. 2-Phospho-D-glycerate <=> Phosphoenolpyruvate + H2O (R00658, EC 4.2.1.11). Catalysed by enolase 1/2/3: eno (IMZ28_10405).
(3) 2-Phospho-D-glycerate <=> 3-Phospho-D-glycerate (R01518, EC 5.4.2.12). Catalysed by 2,3-bisphosphoglycerate-independent phosphoglycerate mutase: IMZ28_01345.
(4) 3-Phospho-D-glycerate <=> 3-Phospho-D-glyceroyl phosphate. ATP + 3-Phospho-D-glycerate <=> ADP + 3-Phospho-D-glyceroyl phosphate (R01512, EC 2.7.2.3). Catalysed by phosphoglycerate kinase: IMZ28_01265.
(5) 3-Phospho-D-glyceroyl phosphate <=> D-Glyceraldehyde 3-phosphate. D-Glyceraldehyde 3-phosphate + Orthophosphate + NAD+ <=> 3-Phospho-D-glyceroyl phosphate + NADH + H+ (R01061, EC 1.2.1.12). Catalysed by glyceraldehyde 3-phosphate dehydrogenase (phosphorylating): gap (IMZ28_01260), IMZ28_06770, IMZ28_09515.
(6) D-Glyceraldehyde 3-phosphate <=> Glycerone phosphate (R01015, EC 5.3.1.1). Catalysed by triosephosphate isomerase (TIM): IMZ28_01270.
(7) Glycerone phosphate + D-Glyceraldehyde 3-phosphate <=> D-Fructose 1,6-bisphosphate. D-Fructose 1,6-bisphosphate <=> Glycerone phosphate + D-Glyceraldehyde 3-phosphate (R01068, EC 4.1.2.13). Catalysed by fructose-bisphosphate aldolase, class II: fbaA (IMZ28_02990).
(8) D-Fructose 1,6-bisphosphate => D-Fructose 6-phosphate. D-Fructose 1,6-bisphosphate + H2O <=> D-Fructose 6-phosphate + Orthophosphate (R00762, EC 3.1.3.11). Catalysed by fructose-1,6-bisphosphatase I: IMZ28_05440.

[Glycolysis (Embden-Meyerhof pathway), glucose => pyruvate (module M00001, partly present)]
(1) alpha-D-Glucose => alpha-D-Glucose 6-phosphate. Reaction R01786 or R02189 or R09085. No gene is listed for this step.
(2) alpha-D-Glucose 6-phosphate <=> D-Fructose 6-phosphate (R13199, EC 5.3.1.9). Catalysed by glucose-6-phosphate isomerase: IMZ28_02490.
(3) D-Fructose 6-phosphate => D-Fructose 1,6-bisphosphate. ATP + D-Fructose 6-phosphate <=> ADP + D-Fructose 1,6-bisphosphate (R00756, EC 2.7.1.11). Catalysed by 6-phosphofructokinase 1: IMZ28_05090.
(4) D-Fructose 1,6-bisphosphate <=> Glycerone phosphate + D-Glyceraldehyde 3-phosphate. Reaction R01068 (fbaA), as in step 7 of module M00003.
(5) Glycerone phosphate <=> D-Glyceraldehyde 3-phosphate. Reaction R01015 (IMZ28_01270), as in step 6 of module M00003.
(6) D-Glyceraldehyde 3-phosphate <=> 3-Phospho-D-glyceroyl phosphate. Reaction R01061 (gap, IMZ28_06770, IMZ28_09515), as in step 5 of module M00003.
(7) 3-Phospho-D-glyceroyl phosphate <=> 3-Phospho-D-glycerate. Reaction R01512 (IMZ28_01265), as in step 4 of module M00003.
(8) 3-Phospho-D-glycerate <=> 2-Phospho-D-glycerate. Reaction R01518 (IMZ28_01345), as in step 3 of module M00003.
(9) 2-Phospho-D-glycerate <=> Phosphoenolpyruvate. Reaction R00658 (eno), as in step 2 of module M00003.
(10) Phosphoenolpyruvate => Pyruvate. Reaction R00200. No gene is listed for this step.

[Further reactions]
* Pyruvate <=> Acetyl-CoA. 2 Reduced ferredoxin + Acetyl-CoA + CO2 + 2 H+ <=> 2 Oxidized ferredoxin + Pyruvate + CoA (R01196, EC 1.2.7.1, 1.2.7.11). Catalysed by pyruvate ferredoxin oxidoreductase alpha subunit: IMZ28_09835; pyruvate ferredoxin oxidoreductase beta subunit: IMZ28_09830; pyruvate ferredoxin oxidoreductase delta subunit: IMZ28_09840; pyruvate ferredoxin oxidoreductase gamma subunit: IMZ28_09845; 2-oxoglutarate/2-oxoacid ferredoxin oxidoreductase subunit alpha: IMZ28_08050; 2-oxoglutarate/2-oxoacid ferredoxin oxidoreductase subunit beta: IMZ28_05230, IMZ28_08045.
* alpha-D-Glucose 6-phosphate <=> beta-D-Glucose 6-phosphate (R02739, EC 5.3.1.9). Catalysed by glucose-6-phosphate isomerase: IMZ28_02490.
* alpha-D-Glucose 6-phosphate <=> beta-D-Fructose 6-phosphate (R02740, EC 5.3.1.9). Catalysed by glucose-6-phosphate isomerase: IMZ28_02490.
* Pyruvate <=> Phosphoenolpyruvate. ATP + Pyruvate + H2O <=> AMP + Phosphoenolpyruvate + Orthophosphate (R00199, EC 2.7.9.2). Catalysed by pyruvate, water dikinase: ppsA (IMZ28_05335).
* Acetate => Acetyl-CoA. ATP + Acetate + CoA <=> AMP + Diphosphate + Acetyl-CoA (R00235, EC 6.2.1.1). Catalysed by acetyl-CoA synthetase: acs (IMZ28_05320), acs (IMZ28_05325).
* D-Glucose 1-phosphate <=> alpha-D-Glucose 6-phosphate (R00959, EC 5.4.2.2). Catalysed by phosphomannomutase / phosphoglucomutase: IMZ28_00230, IMZ28_02485.

[Modules complete in this genome]
* Gluconeogenesis, oxaloacetate => fructose-6P (M00003)
* Pyruvate oxidation, pyruvate => acetyl-CoA (M00307)
